Organism: Secale cereale
Source: MapMan bin assignment (PLAZA 5.0)

Genes assigned to this bin (2):
- GWHGASIY004692
- GWHGASIY004496

MapMan bin: Carbohydrate metabolism > starch metabolism > biosynthesis > starch synthase activities > starch synthase (SSIV)
Identifier: 3.2.2.4.4
Parent bin: Carbohydrate metabolism > starch metabolism > biosynthesis > starch synthase activities
